XMP biosynthesis via salvage pathway in Yoonia maricola

Class: Purine metabolism. Proteins placed by automatic annotation (unreviewed entries).

Sub-pathway: XMP from xanthine
Step 1 of 1: xanthine phosphoribosyltransferase (EC 2.4.2.22); hypoxanthine phosphoribosyltransferase (EC 2.4.2.8). Genes: gpt (BC777_0440, A0A2M8WL15)
  XMP + diphosphate = xanthine + 5-phospho-alpha-D-ribose 1-diphosphate [RHEA:10800]
  GMP + diphosphate = guanine + 5-phospho-alpha-D-ribose 1-diphosphate [RHEA:25424]
  IMP + diphosphate = hypoxanthine + 5-phospho-alpha-D-ribose 1-diphosphate [RHEA:17973]
